Glycine, serine and threonine metabolism in Methylotenera versatilis 301
Subsystem of EMBL GEMs Methylotenera versatilis 301, a genome-scale metabolic model of Methylotenera versatilis 301. It holds 3 reactions and 2 genes.
The model file names no subsystems; reactions are grouped by the subsystem or pathway that their identifiers have in BiGG, VMH, KEGG or MetaCyc, so a group may be only a fragment of its pathway.

reaction | equation | compartment | EC | gene rule | PMID
BETALDHx: Betaine-aldehyde dehydrogenase | Betaine aldehyde + H2O + NAD+ => Glycine betaine + 2 H+ + NADH | cytosol | 1.2.1.8 | WP_013148002.1 | -
LPD5: Dihydrolipoamide dehydrogenase | NAD+ + Dihydrolipoyl carrier protein LarG => H+ + NADH + Lipoyl carrier protein LarG | cytosol | - | - | -
SER_AL: SER AL | L-Serine => H+ + Pyruvate + Ammonia | cytosol | 4.3.1.19 | WP_013146886.1 | -